Zeatin biosynthesis in Clostridium tyrobutyricum UC7086
Subsystem of AGORA2 Clostridium tyrobutyricum UC7086, a genome-scale metabolic model of Clostridium tyrobutyricum UC7086, version 2.01. It holds 3 reactions and 3 genes.

1. 2-Isopentenyl-diphosphate:ATP delta2-isopentenyltransferase (2IPDPIPT)
   ATP + Dimethylallyl diphosphate + H+ <=> Isopentenyladenosine-5-triphosphate + Diphosphate  (cytosol)
   Genes: WP_026093864.1 or B380_RS0102660

2. O-Acetyl-L-serine acetate-lyase (adding N6-substituted adenine) (ASAL)
   O-Acetyl-L-serine + trans-Zeatin <=> Acetate + H+ + Lupinate  (cytosol)
   Genes: WP_017752361.1

3. 2-Isopentenyl-diphosphate:ADP delta2-isopentenyltransferase (IPDPIPT)
   ADP + Dimethylallyl diphosphate + H+ <=> Isopnetenyladenosine-5-diphosphate + Diphosphate  (cytosol)
   Genes: B380_RS0102660 or WP_026093864.1